# Cytoskeleton in muscle cells - Diabrotica virgifera virgifera (western corn rootworm)
KEGG pathway dvv04820
Organism: Diabrotica virgifera virgifera (western corn rootworm) (Eukaryotes > Animals > Insects > Coleoptera)
The steps and any description are KEGG's general ones. This genome's genes are matched to them by orthology.
Class: Cellular Processes > Cell motility

[Genes]
  126887488: collagen alpha-1(XI) chain-like [K19721]
  114335747: collagen alpha-3(IX) chain-like isoform X1 [K08131]
  114330165: cartilage oligomeric matrix protein [K04659]
  114342101: fibrillin-1 [K06825]
  114329651: fibrillin-2 [K23342]
  114326360: collagen alpha-5(IV) chain-like [K06237]
  114334447: fibulin-1 [K17307]
  114331339: nidogen [K06826]
  114332771: syndecan [K16336]
  114330735: agrin-like [K06254]
  126883564: laminin subunit alpha-1 [K05637]
  mys (114333326): integrin beta-PS isoform X1 [K05719]
  114339528: integrin beta-PS isoform X1 [K05719]
  114343739: integrin beta-PS isoform X1 [K05719]
  rhea (114331131): talin-2 isoform X1 [K06271]
  114330831: vinculin isoform X1 [K05700]
  114329115: uncharacterized protein LOC114329115 [K05692]
  114332426: actin-5C [K05692]
  114332427: actin, cytoplasmic A3a [K05692]
  126891956: actin, muscle [K05692]
  114331564: dystroglycan 1 [K06265]
  114332983: epsilon-sarcoglycan isoform X1 [K27061]
  114332478: beta-sarcoglycan [K12566]
  126887501: gamma-sarcoglycan isoform X1 [K12563]
  126889295: uncharacterized protein LOC126889295 [K22194]
  Atpalpha (114330533): sodium/potassium-transporting ATPase subunit alpha isoform X5 [K01539; EC 7.2.2.13]
  114334784: sodium/potassium-transporting ATPase subunit alpha [K01539; EC 7.2.2.13]
  114332277: sodium/potassium-transporting ATPase subunit beta-1-like [K01540]
  126883029: sodium/potassium-transporting ATPase subunit beta-2-like isoform X1 [K01540]
  126883031: sodium/potassium-transporting ATPase subunit beta-2-like [K01540]
  114326918: spectrin alpha chain isoform X1 [K06114]
  beta-Spec (114328660): spectrin beta chain isoform X1 [K06115]
  kst (114336756): spectrin beta chain, non-erythrocytic 1 isoform X1 [K06115]
  Mhc (114326036): myosin heavy chain, muscle isoform X1 [K17751]
  zip (114332917): myosin heavy chain, non-muscle isoform X1 [K10352]
  TpnT (114340454): troponin T isoform X1 [K12046]
  wupA (114334878): troponin I isoform X3 [K12044]
  114340608: tropomyosin-1 [K10373]
  126889414: tropomyosin-1, isoforms 9A/A/B isoform X1 [K10373]
  126892900: titin-like isoform X1 [K12567; EC 2.7.11.1]
  cpa (114334039): F-actin-capping protein subunit alpha [K10364]
  cpb (126886620): F-actin-capping protein subunit beta [K10365]
  114328837: tropomodulin isoform X7 [K10370]
  114324638: formin-like protein [K23957]
  114338881: formin-J isoform X1 [K23958]
  DAAM (114334644): disheveled-associated activator of morphogenesis 1 isoform X1 [K04512]
  dia (114339212): protein diaphanous isoform X1 [K05741]
  114325466: enolase-like [K01689; EC 4.2.1.11]
  114336351: enolase-like [K01689; EC 4.2.1.11]
  126885648: enolase-like [K01689; EC 4.2.1.11]
  114339297: ankyrin-3 isoform X1 [K09255]
  114337170: AMP deaminase 2 isoform X1 [K01490; EC 3.5.4.6]
  Msp300 (114330686): muscle-specific protein 300 kDa isoform X1 [K19326]
  Tmem43 (114325913): transmembrane protein 43 homolog isoform X2 [K27488]
  LBR (114335732): delta(14)-sterol reductase LBR [K19532; EC 1.3.1.70]
  114342154: lamin Dm0 [K07611]
